Pathway: Ribosome - Anaerococcus obesiensis
KEGG pathway aob03010
Organism: Anaerococcus obesiensis (Prokaryotes > Bacteria > other Bacillota > Anaerococcus)
Genes are placed on KEGG's reference pathway by orthology. The organism may not use every step.
Class: Genetic Information Processing > Translation

## Genes
* I6H46_08575: bifunctional 4-hydroxy-3-methylbut-2-enyl diphosphate reductase/30S ribosomal protein S1 [K02945]
* rpsB (I6H46_08225): 30S ribosomal protein S2 [K02967]
* rpsC (I6H46_04720): 30S ribosomal protein S3 [K02982]
* rpsD (I6H46_04820): 30S ribosomal protein S4 [K02986]
* rpsE (I6H46_04775): 30S ribosomal protein S5 [K02988]
* I6H46_00700: 30S ribosomal protein S6 [K02990]
* rpsG (I6H46_05015): 30S ribosomal protein S7 [K02992]
* rpsH (I6H46_04760): 30S ribosomal protein S8 [K02994]
* rpsI (I6H46_04020): 30S ribosomal protein S9 [K02996]
* rpsJ (I6H46_04685): 30S ribosomal protein S10 [K02946]
* rpsK (I6H46_04815): 30S ribosomal protein S11 [K02948]
* rpsL (I6H46_05010): 30S ribosomal protein S12 [K02950]
* rpsM (I6H46_04810): 30S ribosomal protein S13 [K02952]
* I6H46_04755: type Z 30S ribosomal protein S14 [K02954]
* rpsO (I6H46_05745): 30S ribosomal protein S15 [K02956]
* rpsP (I6H46_00360): 30S ribosomal protein S16 [K02959]
* rpsQ (I6H46_04735): 30S ribosomal protein S17 [K02961]
* I6H46_00690: 30S ribosomal protein S18 [K02963]
* rpsS (I6H46_04710): 30S ribosomal protein S19 [K02965]
* rpsT (I6H46_09340): 30S ribosomal protein S20 [K02968]
* I6H46_09015: 30S ribosomal protein S21 [K02970]
* rplA (I6H46_07670): 50S ribosomal protein L1 [K02863]
* rplB (I6H46_04705): 50S ribosomal protein L2 [K02886]
* rplC (I6H46_04690): 50S ribosomal protein L3 [K02906]
* rplD (I6H46_04695): 50S ribosomal protein L4 [K02926]
* rplE (I6H46_04750): 50S ribosomal protein L5 [K02931]
* rplF (I6H46_04765): 50S ribosomal protein L6 [K02933]
* rplL (I6H46_07680): 50S ribosomal protein L7/L12 [K02935]
* I6H46_00195: 50S ribosomal protein L9 [K02939]
* I6H46_07675: 50S ribosomal protein L10 [K02864]
* rplK (I6H46_07665): 50S ribosomal protein L11 [K02867]
* rplM (I6H46_04015): 50S ribosomal protein L13 [K02871]
* rplN (I6H46_04740): 50S ribosomal protein L14 [K02874]
* rplO (I6H46_04785): 50S ribosomal protein L15 [K02876]
* rplP (I6H46_04725): 50S ribosomal protein L16 [K02878]
* rplQ (I6H46_04830): 50S ribosomal protein L17 [K02879]
* rplR (I6H46_04770): 50S ribosomal protein L18 [K02881]
* rplS (I6H46_00340): 50S ribosomal protein L19 [K02884]
* rplT (I6H46_00560): 50S ribosomal protein L20 [K02887]
* rplU (I6H46_08040): 50S ribosomal protein L21 [K02888]
* rplV (I6H46_04715): 50S ribosomal protein L22 [K02890]
* rplW (I6H46_04700): 50S ribosomal protein L23 [K02892]
* rplX (I6H46_04745): 50S ribosomal protein L24 [K02895]
* I6H46_08845: 50S ribosomal protein L25 [K02897]
* rpmA (I6H46_08050): 50S ribosomal protein L27 [K02899]
* I6H46_06975: 50S ribosomal protein L28 [K02902]
* rpmC (I6H46_04730): 50S ribosomal protein L29 [K02904]
* rpmD (I6H46_04780): 50S ribosomal protein L30 [K02907]
* rpmE (I6H46_09245): 50S ribosomal protein L31 [K02909]
* rpmF (I6H46_06905): 50S ribosomal protein L32 [K02911]
* rpmG (I6H46_07650): 50S ribosomal protein L33 [K02913]
* rpmH (I6H46_02880): 50S ribosomal protein L34 [K02914]
* rpmI (I6H46_00565): 50S ribosomal protein L35 [K02916]
* rpmJ (I6H46_04805): 50S ribosomal protein L36 [K02919]
* I6H46_00505: 16S ribosomal RNA [K01977]
* rrf (I6H46_03015): 5S ribosomal RNA [K01985]
